Organism: Aquabacterium olei. Proteins placed by automatic annotation (unreviewed entries).

Sub-pathway: alpha-ribazole from 5,6-dimethylbenzimidazole
Step 1 of 2: nicotinate-nucleotide--dimethylbenzimidazole phosphoribosyltransferase (EC 2.4.2.21). Genes: cobT (DEH84_12535, A0A2U8FSW1)
  5,6-dimethylbenzimidazole + nicotinate beta-D-ribonucleotide = alpha-ribazole 5'-phosphate + nicotinate + H(+) [RHEA:11196]

Pathway: alpha-ribazole biosynthesis (nucleoside biosynthesis) in Aquabacterium olei.
